Clusters of the STRING functional association network
Organism: Arachis hypogaea
Each line gives the genes, then the name.

Ahy_B10g102080, Ahy_B09g100116, Ahy_B08g090311, Ahy_B07g087458, Ahy_B07g088507, Ahy_B05g078475, Ahy_B03g062907, Ahy_B03g064961, Ahy_B03g065701, Ahy_B03g066875, Ahy_B03g067466, Ahy_B01g054990, Ahy_A10g050191, Ahy_A09g042352, Ahy_A08g037711, Ahy_A08g038052, Ahy_A08g040410, Ahy_A07g031440, Ahy_A07g032298, Ahy_A07g034768, Ahy_A05g025176, Ahy_A05g025310, Ahy_A03g011239, Ahy_A03g013454, Ahy_A03g014103, Ahy_A03g015990, Ahy_A02g006160, Ahy_A01g000871, Ahy_A01g000875, Ahy_A01g001609 -> Spermine catabolic process, and Copper amine oxidase
Ahy_B10g102080, Ahy_B09g100116, Ahy_B07g087458, Ahy_B07g088507, Ahy_B05g078475, Ahy_B03g062907, Ahy_B03g064961, Ahy_B03g066875, Ahy_B03g067466, Ahy_B01g054990, Ahy_A10g050191, Ahy_A09g042352, Ahy_A08g037711, Ahy_A08g038052, Ahy_A08g040410, Ahy_A07g031440, Ahy_A07g032298, Ahy_A07g034768, Ahy_A05g025176, Ahy_A05g025310, Ahy_A03g011239, Ahy_A03g013454, Ahy_A02g006160, Ahy_A01g001609 -> Mixed, incl. Spermine catabolic process, and Ornithine decarboxylase
Ahy_B10g102080, Ahy_B09g100116, Ahy_B07g087458, Ahy_B07g088507, Ahy_B05g078475, Ahy_B03g062907, Ahy_B03g064961, Ahy_B03g066875, Ahy_A10g050191, Ahy_A08g037711, Ahy_A08g038052, Ahy_A08g040410, Ahy_A07g031440, Ahy_A07g032298, Ahy_A07g034768, Ahy_A05g025310, Ahy_A03g013454, Ahy_A02g006160, Ahy_A01g001609 -> Mixed, incl. Spermine catabolic process, and Ornithine decarboxylase
Ahy_B10g102080, Ahy_B07g087458, Ahy_B03g064961, Ahy_A10g050191, Ahy_A08g037711, Ahy_A08g038052, Ahy_A07g031440, Ahy_A07g032298, Ahy_A07g034768, Ahy_A05g025310, Ahy_A02g006160 -> Mixed, incl. Ornithine decarboxylase, and Spermidine synthase activity
Ahy_B03g064961, Ahy_A08g037711, Ahy_A08g038052, Ahy_A07g031440, Ahy_A02g006160 -> Ornithine decarboxylase, and Spermidine catabolic process
Ahy_B09g100116, Ahy_B05g078475, Ahy_B03g066875, Ahy_A08g040410, Ahy_A01g001609 -> Copper amine oxidase, N2 domain, and Amine Oxidase reactions
Ahy_B03g067466, Ahy_B01g054990, Ahy_A09g042352, Ahy_A05g025176, Ahy_A03g011239 -> Spermine catabolic process, and Copper amine oxidase, N2 domain
Ahy_B08g090339, Ahy_B03g066237, Ahy_B03g068718, Ahy_B01g055824, Ahy_A09g042351, Ahy_A08g040399, Ahy_A06g027806, Ahy_A05g023356, Ahy_A03g014598, Ahy_A02g009808 -> Copper amine oxidase, N3 domain, and Aromatic-L-amino-acid decarboxylase
Ahy_B03g068718, Ahy_B01g055824, Ahy_A08g040399, Ahy_A06g027806, Ahy_A03g014598 -> Copper amine oxidase, N3 domain, and Aromatic-L-amino-acid decarboxylase
A0A444WPV1, Ahy_B03g068344, Ahy_B02g060623, Ahy_B01g055536, Ahy_A07g031510, Ahy_A02g007415 -> Late embryogenesis abundant protein Lea14-like, and Alcohol dehydrogenase activity, zinc-dependent
A0A444WNJ3, A0A444WPE5, Ahy_B10g100612, Ahy_B10g104199, Ahy_B10g105917, Ahy_B09g095698, Ahy_B09g099962, Ahy_B08g091327, Ahy_B08g093563, Ahy_B07g086975, Ahy_B06g081657, Ahy_B06g085130, Ahy_B05g074723, Ahy_B05g074722, Ahy_B05g075458, Ahy_B05g077149, Ahy_B04g069737, Ahy_B04g071485, Ahy_B04g071551, Ahy_B04g071563, Ahy_B04g071569, Ahy_B03g062378, Ahy_B03g063784, Ahy_B02g057757, Ahy_B02g060445, Ahy_A10g047321, Ahy_A10g047765, Ahy_A10g048709, Ahy_A10g048781, Ahy_A09g041578, Ahy_A09g042175, Ahy_A08g039749, Ahy_A08g041009, Ahy_A07g031598, Ahy_A07g031958, Ahy_A07g032197, Ahy_A07g032433, Ahy_A07g033079, Ahy_A07g036760, Ahy_A07g037160, Ahy_A07g037173, Ahy_A06g026657, Ahy_A06g027748, Ahy_A04g017411, Ahy_A04g018665, Ahy_A04g018682, Ahy_A04g018668, Ahy_A04g018763, Ahy_A04g020968, Ahy_A03g010720, Ahy_A03g011666, Ahy_A03g015187, Ahy_A02g005380, Ahy_A02g005401, Ahy_A02g005412, Ahy_A02g005381, Ahy_A02g006313, Ahy_A02g006324, Ahy_A02g009605, Ahy_A01g003262 -> Pollen receptor-like kinase 1-6/SFR4-like, and Leucine rich repeat N-terminal domain
A0A444WNJ3, A0A444WPE5, Ahy_B10g100612, Ahy_B10g104199, Ahy_B10g105917, Ahy_B09g095698, Ahy_B09g099962, Ahy_B08g093563, Ahy_B07g086975, Ahy_B05g074723, Ahy_B05g074722, Ahy_B05g075458, Ahy_B05g077149, Ahy_B04g069737, Ahy_B04g071485, Ahy_B04g071551, Ahy_B04g071563, Ahy_B04g071569, Ahy_B03g062378, Ahy_B03g063784, Ahy_B02g057757, Ahy_B02g060445, Ahy_A10g047321, Ahy_A10g048709, Ahy_A10g048781, Ahy_A08g039749, Ahy_A08g041009, Ahy_A07g031598, Ahy_A07g031958, Ahy_A07g032197, Ahy_A07g032433, Ahy_A07g033079, Ahy_A07g036760, Ahy_A07g037160, Ahy_A07g037173, Ahy_A06g026657, Ahy_A06g027748, Ahy_A04g018665, Ahy_A04g018668, Ahy_A04g018763, Ahy_A04g020968, Ahy_A03g010720, Ahy_A03g011666, Ahy_A02g005380, Ahy_A02g005401, Ahy_A02g005381, Ahy_A02g006313, Ahy_A02g006324, Ahy_A02g009605, Ahy_A01g003262 -> Pollen receptor-like kinase 1-6/SFR4-like, and Leucine rich repeat N-terminal domain
Ahy_B10g106015, Ahy_B09g099913, Ahy_B08g088981, Ahy_B08g090732, Ahy_B08g090770, Ahy_B08g090730, Ahy_B08g092104, Ahy_B08g092457, Ahy_B08g094191, Ahy_B07g088867, Ahy_B06g082926, Ahy_B06g082725, Ahy_B06g083092, Ahy_B06g084385, Ahy_B06g084861, Ahy_B05g074162, Ahy_B05g074418, Ahy_B04g071677, Ahy_B03g063435, Ahy_B03g064841, Ahy_B01g052657, Ahy_B01g053827, Ahy_B01g054621, Ahy_B01g055207, Ahy_B01g056944, Ahy_A10g047950, Ahy_A09g043314, Ahy_A08g038384, Ahy_A08g039181, Ahy_A07g031090, Ahy_A07g033559, Ahy_A07g034718, Ahy_A07g035836, Ahy_A07g035839, Ahy_A07g035890, Ahy_A06g028368, Ahy_A06g029887, Ahy_A05g021928, Ahy_A05g023588, Ahy_A05g023876, Ahy_A05g025436, Ahy_A04g018609, Ahy_A04g019476, Ahy_A04g020321, Ahy_A03g014022, Ahy_A03g016307, Ahy_A02g005400, Ahy_A02g005588, Ahy_A01g001353, Ahy_A01g002764, Ahy_A01g003022, Ahy_A01g004912, Ahy_A07g032979 -> Glycolysis, and Transaldolase type 1
Ahy_B10g106015, Ahy_B09g099913, Ahy_B08g088981, Ahy_B08g090732, Ahy_B08g090770, Ahy_B08g090730, Ahy_B08g092104, Ahy_B08g092457, Ahy_B08g094191, Ahy_B07g088867, Ahy_B06g082725, Ahy_B06g084385, Ahy_B06g084861, Ahy_B05g074162, Ahy_B05g074418, Ahy_B04g071677, Ahy_B03g064841, Ahy_B01g052657, Ahy_B01g053827, Ahy_B01g054621, Ahy_B01g055207, Ahy_A10g047950, Ahy_A09g043314, Ahy_A08g038384, Ahy_A08g039181, Ahy_A07g031090, Ahy_A07g033559, Ahy_A07g034718, Ahy_A07g035836, Ahy_A07g035839, Ahy_A07g035890, Ahy_A06g028368, Ahy_A06g029887, Ahy_A05g023588, Ahy_A05g023876, Ahy_A05g025436, Ahy_A04g018609, Ahy_A04g019476, Ahy_A03g014022, Ahy_A03g016307, Ahy_A02g005400, Ahy_A02g005588, Ahy_A01g001353, Ahy_A01g002764, Ahy_A01g003022, Ahy_A01g004912, Ahy_A07g032979 -> Glycolytic process, and glyceraldehyde-3-phosphate dehydrogenase (NADP+) (phosphorylating) activity
A0A444WNJ3, Ahy_B10g100612, Ahy_B10g104199, Ahy_B10g105917, Ahy_B09g095698, Ahy_B09g099962, Ahy_B05g074723, Ahy_B05g074722, Ahy_B04g069737, Ahy_B04g071551, Ahy_B04g071563, Ahy_B04g071569, Ahy_B03g062378, Ahy_B02g057757, Ahy_B02g060445, Ahy_A10g047321, Ahy_A10g048709, Ahy_A10g048781, Ahy_A08g039749, Ahy_A08g041009, Ahy_A07g031598, Ahy_A07g032197, Ahy_A07g032433, Ahy_A07g033079, Ahy_A07g037173, Ahy_A06g026657, Ahy_A06g027748, Ahy_A04g018665, Ahy_A04g018763, Ahy_A03g010720, Ahy_A03g011666, Ahy_A02g005380, Ahy_A02g005401, Ahy_A02g006313, Ahy_A02g006324, Ahy_A02g009605, Ahy_A01g003262 -> Mixed, incl. Pollen receptor-like kinase 1-6/SFR4-like, and Detection of hormone stimulus
Ahy_B10g106015, Ahy_B09g099913, Ahy_B08g088981, Ahy_B08g090732, Ahy_B08g090770, Ahy_B08g090730, Ahy_B08g092104, Ahy_B08g092457, Ahy_B08g094191, Ahy_B07g088867, Ahy_B06g082725, Ahy_B06g084385, Ahy_B05g074162, Ahy_B05g074418, Ahy_B04g071677, Ahy_B03g064841, Ahy_B01g052657, Ahy_B01g053827, Ahy_B01g054621, Ahy_B01g055207, Ahy_A10g047950, Ahy_A09g043314, Ahy_A08g038384, Ahy_A08g039181, Ahy_A07g031090, Ahy_A07g033559, Ahy_A07g034718, Ahy_A07g035836, Ahy_A07g035839, Ahy_A07g035890, Ahy_A06g028368, Ahy_A06g029887, Ahy_A05g023876, Ahy_A05g025436, Ahy_A04g018609, Ahy_A04g019476, Ahy_A03g014022, Ahy_A03g016307, Ahy_A02g005588, Ahy_A01g003022, Ahy_A01g004912 -> Glycolysis, and BPG-independent PGAM, N-terminal
Ahy_B10g106015, Ahy_B09g099913, Ahy_B08g090732, Ahy_B08g090770, Ahy_B08g092104, Ahy_B07g088867, Ahy_B06g082725, Ahy_B06g084385, Ahy_B05g074162, Ahy_B05g074418, Ahy_B04g071677, Ahy_B01g052657, Ahy_B01g053827, Ahy_B01g054621, Ahy_B01g055207, Ahy_A10g047950, Ahy_A09g043314, Ahy_A08g038384, Ahy_A08g039181, Ahy_A07g031090, Ahy_A07g033559, Ahy_A07g034718, Ahy_A07g035836, Ahy_A07g035839, Ahy_A07g035890, Ahy_A06g028368, Ahy_A05g023876, Ahy_A05g025436, Ahy_A04g018609, Ahy_A04g019476, Ahy_A03g016307, Ahy_A02g005588, Ahy_A01g004912 -> Glycolysis, and BPG-independent PGAM, N-terminal
Ahy_B10g106015, Ahy_B08g090732, Ahy_B08g092104, Ahy_B06g084385, Ahy_B04g071677, Ahy_B01g052657, Ahy_B01g054621, Ahy_A10g047950, Ahy_A08g039181, Ahy_A07g031090, Ahy_A07g033559, Ahy_A07g034718, Ahy_A07g035836, Ahy_A06g028368, Ahy_A05g023876, Ahy_A02g005588 -> Mixed, incl. Phosphoglycerate kinase activity, and Enolase
Ahy_B08g090732, Ahy_B08g092104, Ahy_B04g071677, Ahy_B01g052657, Ahy_A10g047950, Ahy_A07g031090, Ahy_A07g033559, Ahy_A07g034718, Ahy_A07g035836, Ahy_A06g028368, Ahy_A05g023876 -> Mixed, incl. Enolase, and Phosphoglycerate kinase, conserved site
Ahy_B08g092104, Ahy_B04g071677, Ahy_A10g047950, Ahy_A07g035836, Ahy_A06g028368, Ahy_A05g023876 -> Mixed, incl. Enolase, conserved site, and Triglyceride mobilization
A0A444WNJ3, Ahy_B10g100612, Ahy_B10g104199, Ahy_B10g105917, Ahy_B09g095698, Ahy_B09g099962, Ahy_B05g074723, Ahy_B04g069737, Ahy_B04g071551, Ahy_B04g071569, Ahy_B03g062378, Ahy_B02g057757, Ahy_B02g060445, Ahy_A10g047321, Ahy_A10g048709, Ahy_A10g048781, Ahy_A08g039749, Ahy_A08g041009, Ahy_A07g031598, Ahy_A07g032433, Ahy_A07g033079, Ahy_A07g037173, Ahy_A06g026657, Ahy_A06g027748, Ahy_A04g018665, Ahy_A04g018763, Ahy_A03g010720, Ahy_A02g005380, Ahy_A02g005401, Ahy_A02g006324, Ahy_A02g009605, Ahy_A01g003262 -> Mixed, incl. Pollen receptor-like kinase 1-6/SFR4-like, and Leucine rich repeat
Ahy_B10g106015, Ahy_B06g084385, Ahy_B01g054621, Ahy_A08g039181, Ahy_A02g005588 -> glyceraldehyde-3-phosphate dehydrogenase (NADP+) (phosphorylating) activity, and Triosephosphate isomerase
A0A444WNJ3, Ahy_B10g100612, Ahy_B10g104199, Ahy_B10g105917, Ahy_B09g099962, Ahy_B05g074723, Ahy_B04g071569, Ahy_B02g057757, Ahy_B02g060445, Ahy_A10g047321, Ahy_A10g048709, Ahy_A10g048781, Ahy_A07g032433, Ahy_A06g026657, Ahy_A06g027748, Ahy_A04g018665, Ahy_A02g005380, Ahy_A02g009605, Ahy_A01g003262 -> Mixed, incl. Pollen receptor-like kinase 1-6/SFR4-like, and Tissue homeostasis
Ahy_B10g100612, Ahy_B10g105917, Ahy_B05g074723, Ahy_B04g071569, Ahy_B02g057757, Ahy_B02g060445, Ahy_A10g048709, Ahy_A10g048781, Ahy_A07g032433, Ahy_A04g018665, Ahy_A02g005380, Ahy_A02g009605, Ahy_A01g003262 -> Mixed, incl. Pollen receptor-like kinase 1-6/SFR4-like, and Tissue homeostasis
Ahy_B07g088867, Ahy_B06g082725, Ahy_B05g074162, Ahy_B05g074418, Ahy_B01g053827, Ahy_A09g043314, Ahy_A08g038384, Ahy_A07g035839, Ahy_A04g018609, Ahy_A04g019476, Ahy_A03g016307, Ahy_A01g004912 -> Mixed, incl. Enolase, and Phosphoglycerate mutase activity
Ahy_B07g088867, Ahy_B06g082725, Ahy_B05g074162, Ahy_A07g035839, Ahy_A04g018609, Ahy_A04g019476 -> Mixed, incl. Enolase, and Triglyceride mobilization
Ahy_B10g105917, Ahy_B05g074723, Ahy_B04g071569, Ahy_B02g057757, Ahy_B02g060445, Ahy_A10g048709, Ahy_A10g048781, Ahy_A02g005380 -> Mixed, incl. Pollen receptor-like kinase 1-6/SFR4-like, and Detection of hormone stimulus
Ahy_B08g090730, Ahy_B08g092457, Ahy_B08g094191, Ahy_A06g029887, Ahy_A01g003022 -> Mixed, incl. Enolase, C-terminal TIM barrel domain, and Phosphoglycerate mutase 1
Ahy_B06g084861, Ahy_A05g023588, Ahy_A02g005400, Ahy_A01g001353, Ahy_A01g002764, Ahy_A07g032979 -> Mixed, incl. Transaldolase type 1, and Transketolase family
Ahy_B06g082926, Ahy_B06g083092, Ahy_B03g063435, Ahy_B01g056944, Ahy_A05g021928, Ahy_A04g020321 -> Mixed, incl. Phosphoglycerate mutase 1, and Enolase, conserved site
Ahy_B10g105156, Ahy_B05g073928, Ahy_A06g027922, Ahy_A04g017392, Ahy_A03g015329 -> Metalloenzyme superfamily, and Enolase, conserved site
PFK, Ahy_B10g105390, PFP-ALPHA, Ahy_B09g099515, Ahy_B07g086974, Ahy_B06g083570, Ahy_A05g021850, Ahy_B05g078835, PFP-BETA, Ahy_B04g072515, PFK-4, Ahy_B03g063861, Ahy_B01g053258, PFK-6, PFP-ALPHA-2, Ahy_A10g047766, Ahy_A09g041769, PFK-7, PFK-8, Ahy_A07g032432, PFK-9, Ahy_A05g022083, PFK-11, Ahy_A04g019694, PFP-BETA-2, PFP-BETA-3, PFK-12, Ahy_A03g014657, Ahy_A03g016202, Ahy_A02g006335, PFK-14, PFP-BETA-4, Ahy_A01g003257, Ahy_A01g004379 -> Phosphofructokinase activity, and Hexokinase
PFK, Ahy_B10g105390, PFP-ALPHA, Ahy_B09g099515, Ahy_A05g021850, Ahy_B05g078835, Ahy_B04g072515, PFK-4, Ahy_B03g063861, Ahy_B01g053258, PFK-6, PFP-ALPHA-2, Ahy_A10g047766, Ahy_A09g041769, PFK-7, Ahy_A07g032432, PFK-9, Ahy_A05g022083, PFK-11, Ahy_A04g019694, PFP-BETA-2, PFP-BETA-3, PFK-12, Ahy_A03g014657, Ahy_A03g016202, Ahy_A02g006335, PFK-14, Ahy_A01g003257 -> Mixed, incl. Allosteric enzyme, and Transketolase family
Ahy_B10g105390, PFP-ALPHA, Ahy_B09g099515, Ahy_A05g021850, Ahy_B05g078835, Ahy_B04g072515, PFK-4, Ahy_B03g063861, Ahy_B01g053258, PFK-6, PFP-ALPHA-2, Ahy_A10g047766, Ahy_A09g041769, PFK-7, PFK-11, Ahy_A04g019694, PFP-BETA-2, PFP-BETA-3, PFK-12, Ahy_A03g014657, Ahy_A03g016202, Ahy_A02g006335, PFK-14 -> Mixed, incl. Allosteric enzyme, and Transketolase family
Ahy_B10g105390, Ahy_A05g021850, Ahy_B03g063861, Ahy_B01g053258, Ahy_A09g041769, PFK-7, PFK-11, PFK-12, Ahy_A03g016202, PFK-14 -> Mixed, incl. Pyrophosphate-dependent phosphofructokinase TP0108-type, and Transaldolase type 2
Ahy_B10g105390, Ahy_A05g021850, Ahy_B03g063861, Ahy_A09g041769, PFK-7 -> Mixed, incl. Transaldolase type 2, and Phosphoglucose isomerase, C-terminal
PFP-ALPHA, PFK-6, Ahy_A10g047766, Ahy_A04g019694, Ahy_A02g006335 -> Mixed, incl. Phosphoglucose isomerase, C-terminal, and Transketolase family
Ahy_B10g100612, Ahy_A07g032433, Ahy_A04g018665, Ahy_A02g009605, Ahy_A01g003262 -> Mixed, incl. Tissue homeostasis, and Receptor serine/threonine kinase binding
PFK, Ahy_A07g032432, PFK-9, Ahy_A05g022083, Ahy_A01g003257 -> 6-phosphofructo-2-kinase, and Pyrophosphate-dependent phosphofructokinase TP0108-type
Ahy_B09g099381, Ahy_B04g070667, Ahy_A04g020556, Ahy_A02g009502, Ahy_A01g000908 -> Mixed, incl. PRIB5, and Transketolase, N-terminal
